Pathway: Ubiquinone and other terpenoid-quinone biosynthesis - Pygoscelis adeliae (Adelie penguin)
KEGG pathway padl00130
Organism: Pygoscelis adeliae (Adelie penguin) (Eukaryotes > Animals > Birds > other Neoaves)
Genes are placed on KEGG's reference pathway by orthology. The organism may not use every step.
Only part of this genome's gene assignments is listed here.
Class: Metabolism > Metabolism of cofactors and vitamins

Ubiquinone biosynthesis, eukaryotes, 4-hydroxybenzoate + polyprenyl-PP => ubiquinone (module M00128, complete in this genome)
(1) 4-Hydroxybenzoate + all-trans-Polyprenyl diphosphate => 4-Hydroxy-3-polyprenylbenzoate. all-trans-Polyprenyl diphosphate + 4-Hydroxybenzoate <=> 4-Hydroxy-3-polyprenylbenzoate + Diphosphate (R05000, EC 2.5.1.39). Catalysed by 4-hydroxybenzoate polyprenyltransferase: COQ2 (103919912).
(2) 4-Hydroxy-3-polyprenylbenzoate => 3,4-Dihydroxy-5-polyprenylbenzoate. 4-Hydroxy-3-polyprenylbenzoate + 2 Reduced [2Fe-2S] ferredoxin + Oxygen + 2 H+ <=> 3,4-Dihydroxy-5-polyprenylbenzoate + 2 Oxidized [2Fe-2S] ferredoxin + H2O (R08770, EC 1.14.15.45). Catalysed by 4-hydroxy-3-polyprenylbenzoate 5-hydroxylase / 2-methoxy-6-polyprenylphenol 4-hydroxylase: COQ6 (103913030).
(3) 3,4-Dihydroxy-5-polyprenylbenzoate => 3-Methoxy-4-hydroxy-5-polyprenylbenzoate. 3,4-Dihydroxy-5-polyprenylbenzoate + S-Adenosyl-L-methionine <=> 3-Methoxy-4-hydroxy-5-polyprenylbenzoate + S-Adenosyl-L-homocysteine (R08771, EC 2.1.1.114). Catalysed by polyprenyldihydroxybenzoate methyltransferase / 3-demethylubiquinol 3-O-methyltransferase: COQ3 (103913631).
(4) 3-Methoxy-4-hydroxy-5-polyprenylbenzoate => 2-Polyprenyl-6-methoxyphenol. 3-Methoxy-4-hydroxy-5-polyprenylbenzoate <=> 2-Polyprenyl-6-methoxyphenol + CO2 (R08772, EC 4.1.1.130). Catalysed by 4-hydroxy-3-methoxy-5-polyprenylbenzoate decarboxylase: COQ4 (103915394).
(5) 2-Polyprenyl-6-methoxyphenol => 2-Methoxy-6-all-trans-polyprenyl-1,4-benzoquinol. 2-Polyprenyl-6-methoxyphenol + 2 Reduced [2Fe-2S] ferredoxin + Oxygen + 2 H+ <=> 2-Methoxy-6-all-trans-polyprenyl-1,4-benzoquinol + 2 Oxidized [2Fe-2S] ferredoxin + H2O (R13426, EC 1.14.15.46). Catalysed by 4-hydroxy-3-polyprenylbenzoate 5-hydroxylase / 2-methoxy-6-polyprenylphenol 4-hydroxylase: COQ6.
(6) 2-Methoxy-6-all-trans-polyprenyl-1,4-benzoquinol => 5-Methoxy-2-methyl-3-(all-trans-polyprenyl)benzene-1,4-diol. S-Adenosyl-L-methionine + 2-Methoxy-6-all-trans-polyprenyl-1,4-benzoquinol <=> S-Adenosyl-L-homocysteine + 5-Methoxy-2-methyl-3-(all-trans-polyprenyl)benzene-1,4-diol (R09737, EC 2.1.1.201). Catalysed by 2-methoxy-6-polyprenyl-1,4-benzoquinol methylase: COQ5 (103922690).
(7) 5-Methoxy-2-methyl-3-(all-trans-polyprenyl)benzene-1,4-diol <=> 2-Polyprenyl-3-methyl-6-methoxy-1,4-benzoquinone. Reaction R13456.
(8) 2-Polyprenyl-3-methyl-6-methoxy-1,4-benzoquinone => 2-Polyprenyl-3-methyl-5-hydroxy-6-methoxy-1,4-benzoquinone. 2-Polyprenyl-3-methyl-6-methoxy-1,4-benzoquinone + NADH + Oxygen <=> 2-Polyprenyl-3-methyl-5-hydroxy-6-methoxy-1,4-benzoquinone + NAD+ + H2O (R13408, EC 1.14.13.253). Catalysed by 3-demethoxyubiquinone 3-hydroxylase (NADH): COQ7 (103917639).
(9) 2-Polyprenyl-3-methyl-5-hydroxy-6-methoxy-1,4-benzoquinone <=> Ubiquinone. 2-Polyprenyl-3-methyl-5-hydroxy-6-methoxy-1,4-benzoquinone + S-Adenosyl-L-methionine <=> Ubiquinone + S-Adenosyl-L-homocysteine (R08781, EC 2.1.1.64). Catalysed by polyprenyldihydroxybenzoate methyltransferase / 3-demethylubiquinol 3-O-methyltransferase: COQ3.

Further reactions
  5-Methoxy-2-methyl-3-(all-trans-polyprenyl)benzene-1,4-diol => 3-Demethylubiquinol. 5-Methoxy-2-methyl-3-(all-trans-polyprenyl)benzene-1,4-diol + Reduced acceptor + Oxygen <=> 3-Demethylubiquinol + Acceptor + H2O (R12067, EC 1.14.99.60). Catalysed by 3-demethoxyubiquinol 3-hydroxylase: COQ7.
  Vitamin K1 epoxide => Phylloquinone. Phylloquinone + Oxidized dithiothreitol + H2O <=> Vitamin K1 epoxide + Dithiothreitol (R03511, EC 1.17.4.4). Catalysed by vitamin-K-epoxide reductase (warfarin-sensitive): VKORC1L1 (103925608).
  Links 2-Polyprenyl-3-methyl-6-methoxy-1,4-benzoquinone and 2-Polyprenyl-3-methyl-5-hydroxy-6-methoxy-1,4-benzoquinone. 2-Polyprenyl-3-methyl-6-methoxy-1,4-benzoquinone + Reduced acceptor + Oxygen <=> 2-Polyprenyl-3-methyl-5-hydroxy-6-methoxy-1,4-benzoquinone + Acceptor + H2O (R08775, EC 1.14.13.-). Catalysed by 3-demethoxyubiquinol 3-hydroxylase: COQ7.
  2,3-Epoxymenaquinone => Menaquinone. 2,3-Epoxymenaquinone + Dithiothreitol <=> Menaquinone + Oxidized dithiothreitol + H2O (R09992, EC 1.17.4.4). Catalysed by vitamin-K-epoxide reductase (warfarin-sensitive): VKORC1L1.
  L-Tyrosine => 3-(4-Hydroxyphenyl)pyruvate. L-Tyrosine + 2-Oxoglutarate <=> 3-(4-Hydroxyphenyl)pyruvate + L-Glutamate (R00734, EC 2.6.1.5). Catalysed by tyrosine aminotransferase: TAT (103916508).
  3-(4-Hydroxyphenyl)pyruvate => Homogentisate. 3-(4-Hydroxyphenyl)pyruvate + Oxygen <=> Homogentisate + CO2 (R02521, EC 1.13.11.27). Catalysed by 4-hydroxyphenylpyruvate dioxygenase: HPD (103914563).
  2-Hexaprenyl-3-methyl-5-hydroxy-6-methoxy-1,4-benzoquinone => Ubiquinone. 2-Hexaprenyl-3-methyl-5-hydroxy-6-methoxy-1,4-benzoquinone + S-Adenosyl-L-methionine <=> Ubiquinone-6 + S-Adenosyl-L-homocysteine (R02175, EC 2.1.1.64). Catalysed by polyprenyldihydroxybenzoate methyltransferase / 3-demethylubiquinol 3-O-methyltransferase: COQ3.
  S-Adenosyl-L-methionine + 3-Demethylubiquinone-9 <=> S-Adenosyl-L-homocysteine + Ubiquinone-9 (R07235, EC 2.1.1.64). Catalysed by polyprenyldihydroxybenzoate methyltransferase / 3-demethylubiquinol 3-O-methyltransferase: COQ3.
  2-Polyprenyl-6-methoxyphenol + Oxygen <=> 2-Polyprenyl-6-methoxy-1,4-benzoquinone + H2O (R08773, EC 1.14.13.-). Catalysed by 4-hydroxy-3-polyprenylbenzoate 5-hydroxylase / 2-methoxy-6-polyprenylphenol 4-hydroxylase: COQ6.
  2-Polyprenyl-6-methoxy-1,4-benzoquinone + S-Adenosyl-L-methionine <=> 2-Polyprenyl-3-methyl-6-methoxy-1,4-benzoquinone + S-Adenosyl-L-homocysteine (R08774). Catalysed by 2-methoxy-6-polyprenyl-1,4-benzoquinol methylase: COQ5.

Modules complete in this genome
  Ubiquinone biosynthesis, eukaryotes, 4-hydroxybenzoate + polyprenyl-PP => ubiquinone (M00128)
